Organism: Mus musculus (translated from human by orthology)

Regulation collected from pathway and interaction resources:
1. Acvr1 (Activin receptor type-1) acts on [this gene product] [HPRD, PhosphoPoint; PMID 15761153]
2. Binding partners, no direction known: Nudt3 [HPRD, SPIKE; PMID 16169070]; S100a8 [HPRD, SPIKE; PMID 16169070]

Target: Rab17
Identifier: P35292
Protein name: Ras-related protein Rab-17